Steroid degradation - Rhodocaloribacter litoris
KEGG pathway rlo00984
Organism: Rhodocaloribacter litoris (Prokaryotes > Bacteria > Rhodothermota > Rhodocaloribacter)
The steps and any description are KEGG's general ones. This genome's genes are matched to them by orthology.
Only part of this genome's gene assignments is listed here.
Class: Metabolism > Xenobiotics biodegradation and metabolism

## Reactions
* 3-[(3aS,4S,5R,7aS)-5-Hydroxy-7a-methyl-1-oxooctahydro-1H-inden-4-yl]-3-oxopropanoyl-CoA => Acetyl-CoA + (3aS,4S,5R,7aS)-5-Hydroxy-7a-methyl-1-oxooctahydro-1H-indene-4-carboxyl-CoA. 3-[(3aS,4S,5R,7aS)-5-Hydroxy-7a-methyl-1-oxooctahydro-1H-inden-4-yl]-3-oxopropanoyl-CoA + CoA <=> (3aS,4S,5R,7aS)-5-Hydroxy-7a-methyl-1-oxooctahydro-1H-indene-4-carboxyl-CoA + Acetyl-CoA (R13479, EC 2.3.1.16). Catalysed by acetyl-CoA acyltransferase: GQ464_014270.
* 9-Carboxy-6-methyl-3,7-dioxononanoyl-CoA => Acetyl-CoA + 7-Carboxy-4-methyl-5-oxoheptanoyl-CoA. 9-Carboxy-6-methyl-3,7-dioxononanoyl-CoA + CoA <=> 7-Carboxy-4-methyl-5-oxoheptanoyl-CoA + Acetyl-CoA (R13483, EC 2.3.1.16). Catalysed by acetyl-CoA acyltransferase: GQ464_014270.
* 3,24-Dioxocholest-4-en-26-oyl-CoA => Propanoyl-CoA + 3-Oxochol-4-en-24-oyl-CoA. 3,24-Dioxocholest-4-en-26-oyl-CoA + CoA <=> 3-Oxochol-4-en-24-oyl-CoA + Propanoyl-CoA (R13467, EC 2.3.1.16). Catalysed by acetyl-CoA acyltransferase: GQ464_014270.
* 3,22-Dioxochol-4-en-24-oyl-CoA => Acetyl-CoA + 3-Oxopregnene-20-carboxyl-CoA. 3,22-Dioxochol-4-en-24-oyl-CoA + CoA <=> 3-Oxopregnene-20-carboxyl-CoA + Acetyl-CoA (R13471, EC 2.3.1.16). Catalysed by acetyl-CoA acyltransferase: GQ464_014270.
